UMP biosynthesis via de novo pathway in Flavobacterium profundi

Class: Pyrimidine metabolism. Proteins placed by automatic annotation (unreviewed entries).

Sub-pathway: (S)-dihydroorotate from bicarbonate
Step 1 of 3: carbamoyl-phosphate synthase (glutamine-hydrolyzing) (EC 6.3.5.5); glutaminase (EC 3.5.1.2). Genes: carA (GOQ30_01230, A0A6I4IDP6)
  hydrogencarbonate + L-glutamine + 2 ATP + H2O = carbamoyl phosphate + L-glutamate + 2 ADP + phosphate + 2 H(+) [RHEA:18633]
  L-glutamine + H2O = L-glutamate + NH4(+) [RHEA:15889]
Step 2 of 3: aspartate carbamoyltransferase (EC 2.1.3.2). Genes: pyrB (GOQ30_04335, A0A6I4IKG1)
  carbamoyl phosphate + L-aspartate = N-carbamoyl-L-aspartate + phosphate + H(+) [RHEA:20013]

Sub-pathway: orotate from (S)-dihydroorotate (quinone route)
Step 1 of 1: dihydroorotate dehydrogenase (quinone) (EC 1.3.5.2). Genes: pyrD (GOQ30_09390, A0A6I4II48)
  (S)-dihydroorotate + a quinone = orotate + a quinol [RHEA:30187]

Sub-pathway: UMP from orotate
Step 1 of 2: orotate phosphoribosyltransferase (EC 2.4.2.10). Genes: pyrE (GOQ30_16120, A0A6I4IUX1)
  orotidine 5'-phosphate + diphosphate = orotate + 5-phospho-alpha-D-ribose 1-diphosphate [RHEA:10380]
Step 2 of 2: orotidine-5'-phosphate decarboxylase (EC 4.1.1.23). Genes: pyrF (GOQ30_04805, A0A6I4IKJ3)
  orotidine 5'-phosphate + H(+) = UMP + CO2 [RHEA:11596]
